Organism: Tuber borchii. Proteins placed by automatic annotation (unreviewed entries).

Sub-pathway: N-acetyl-alpha-D-glucosamine 1-phosphate from alpha-D-glucosamine 6-phosphate (route I)
Step 1 of 2: glucosamine-phosphate N-acetyltransferase (EC 2.3.1.4). Genes: B9Z19DRAFT_1195943 (A0A2T6ZH32)
  D-glucosamine 6-phosphate + acetyl-CoA = N-acetyl-D-glucosamine 6-phosphate + CoA + H(+) [RHEA:10292]
Step 2 of 2: phosphoacetylglucosamine mutase (EC 5.4.2.3). Genes: B9Z19DRAFT_1136288 (A0A2T6ZBT2)
  N-acetyl-alpha-D-glucosamine 1-phosphate = N-acetyl-D-glucosamine 6-phosphate [RHEA:23804]

Sub-pathway: alpha-D-glucosamine 6-phosphate from D-fructose 6-phosphate
Step 1 of 1: glutamine--fructose-6-phosphate transaminase (isomerizing) (EC 2.6.1.16). Genes: B9Z19DRAFT_1033493 (A0A2T6ZFK0)
  D-fructose 6-phosphate + L-glutamine = D-glucosamine 6-phosphate + L-glutamate [RHEA:13237]

Not placed at a step:
Other members. Genes: B9Z19DRAFT_1082481 (A0A2T6ZUQ9)

Pathway: UDP-N-acetyl-alpha-D-glucosamine biosynthesis (nucleotide-sugar biosynthesis) in Tuber borchii.
